KDO(2)-lipid A biosynthesis in Oceanisphaera psychrotolerans

Class: Glycolipid biosynthesis. Proteins placed by automatic annotation (unreviewed entries).

Sub-pathway: KDO(2)-lipid A from CMP-3-deoxy-D-manno-octulosonate and lipid IV(A)
Step 4 of 4: acyl-Kdo2-lipid IVA acyltransferase (EC 2.3.1.243). Genes: lpxM (BFR47_08825, A0A1J4QHJ3)
  an alpha-Kdo-(2->4)-alpha-Kdo-(2->6)-(acyl)-lipid IVA + a fatty acyl-[ACP] = an alpha-Kdo-(2->4)-alpha-Kdo-(2->6)-lipid A + holo-[ACP] [RHEA:69400]

Not placed at a step:
Other members. Genes: acpP (BFR47_07085, A0A1J4Q9D0)
